# Nitrogen metabolism - Nitrosomonas ureae
KEGG pathway nur00910
Organism: Nitrosomonas ureae (Prokaryotes > Bacteria > Betaproteobacteria > Nitrosomonas)
The steps and any description are KEGG's general ones. This genome's genes are matched to them by orthology.
Class: Metabolism > Energy metabolism

[Nitrification, ammonia => nitrite (module M00528, complete in this genome)]
1. Ammonia => Hydroxylamine. Ammonia + Oxygen + Ubiquinol <=> Hydroxylamine + H2O + Ubiquinone (R00148, EC 1.14.99.39). Catalysed by methane/ammonia monooxygenase subunit B: ATY38_07260, ATY38_13750, ATY38_01305; methane/ammonia monooxygenase subunit C: ATY38_06315, ATY38_07250, ATY38_13760, ATY38_09265, ATY38_01315.
2. Hydroxylamine => Nitrite. Hydroxylamine + H2O + 4 Ferricytochrome c <=> Nitrite + 4 Ferrocytochrome c + 5 H+ (R10164, EC 1.7.2.6). Catalysed by hydroxylamine dehydrogenase: ATY38_00070, ATY38_10080, ATY38_15220, ATY38_06640.

[Further reactions]
  Nitrite => Nitric oxide. Nitric oxide + H2O + Ferricytochrome c <=> Nitrite + Ferrocytochrome c + H+ (R00783, EC 1.7.2.1). Catalysed by nitrite reductase (NO-forming): ATY38_00595.
  Nitrite => Nitric oxide. Nitric oxide + H2O + Oxidized azurin <=> Nitrite + Reduced azurin + H+ (R00785, EC 1.7.2.1). Catalysed by nitrite reductase (NO-forming): ATY38_00595.
  Ammonia => L-Glutamine. ATP + L-Glutamate + Ammonia <=> ADP + Orthophosphate + L-Glutamine (R00253, EC 6.3.1.2). Catalysed by glutamine synthetase: glnA (ATY38_11180).
  L-Glutamate <=> Ammonia. L-Glutamate + NADP+ + H2O <=> 2-Oxoglutarate + Ammonia + NADPH + H+ (R00248, EC 1.4.1.4). Catalysed by glutamate dehydrogenase (NADP+): ATY38_05170.
  CO2 => HCO3-. HCO3- + H+ <=> CO2 + H2O (R10092, EC 4.2.1.1). Catalysed by carbonic anhydrase: ATY38_08785; carbonic anhydrase: ATY38_13350.

[Other genes on the map]
  ATY38_07255: methane monooxygenase/ammonia monooxygenase subunit A [K10944; EC 1.14.18.3]
  ATY38_13755: methane monooxygenase/ammonia monooxygenase subunit A [K10944; EC 1.14.18.3]
  ATY38_01310: methane monooxygenase/ammonia monooxygenase subunit A [K10944; EC 1.14.18.3]

[Modules complete in this genome]
  Nitrification, ammonia => nitrite (M00528)
